Peptidoglycan recycling in Winslowiella iniecta

Class: Cell wall biogenesis. Proteins placed by automatic annotation (unreviewed entries).

Member: N-acetylglucosamine kinase (EC 2.7.1.59). Genes: nagK (NG42_03555, A0A0L7T914)
  N-acetyl-D-glucosamine + ATP = N-acetyl-D-glucosamine 6-phosphate + ADP + H(+) [RHEA:17417]
Member: anhydro-N-acetylmuramic acid kinase (EC 2.7.1.170). Genes: anmK (NG42_07495, A0A0L7TFJ1)
  1,6-anhydro-N-acetyl-beta-muramate + ATP + H2O = N-acetyl-D-muramate 6-phosphate + ADP + H(+) [RHEA:24952]
Member: N-acetylmuramic acid 6-phosphate etherase (EC 4.2.1.126). Genes: murQ (NG42_07825, A0A0L7SZW1)
  N-acetyl-D-muramate 6-phosphate + H2O = N-acetyl-D-glucosamine 6-phosphate + (R)-lactate [RHEA:26410]
Member: UDP-N-acetylmuramate L-alanyl-gamma-D-glutamyl-meso-2,6-diaminoheptanedioate ligase (EC 6.3.2.45). Genes: mpl (NG42_19045, A0A0L7SXH7)
  UDP-N-acetyl-alpha-D-muramate + L-alanyl-gamma-D-glutamyl-meso-2,6-diaminopimelate + ATP = UDP-N-acetyl-alpha-D-muramoyl-L-alanyl-gamma-D-glutamyl-meso-2,6-diaminopimelate + ADP + phosphate + H(+) [RHEA:29563]
Other members. Genes: nagZ (NG42_03495, A0A0L7T9C5)
